EMBL GEMs Alicyclobacillus acidocaldarius subsp acidocaldarius DSM 446: Glycine and Serine Metabolism
Organism: Alicyclobacillus acidocaldarius subsp acidocaldarius DSM 446
6 reactions and 5 genes.
The model file names no subsystems; reactions are grouped by the subsystem or pathway that their identifiers have in BiGG, VMH, KEGG or MetaCyc, so a group may be only a fragment of its pathway.

1. D-serine dehydrogenase
   NADP+ + D-Serine <-> 2-Aminomalonate semialdehyde + H+ + NADPH  (cytosol)
   Genes: WP_012810343.1

2. L-serine dehydrogenase, EC 1.1.1.276
   NADP+ + L-Serine <-> 2-Aminomalonate semialdehyde + H+ + NADPH  (cytosol)
   Genes: WP_012810343.1

3. Glycine hydroxymethyltransferase, reversible, EC 2.1.2.1
   L-Serine + 5,6,7,8-Tetrahydrofolate <-> Glycine + H2O + 5,10-Methylenetetrahydrofolate  (cytosol)
   Genes: WP_012811976.1

4. Phosphoglycerate dehydrogenase, EC 1.1.1.95
   3-Phospho-D-glycerate + NAD+ -> 3-Phosphohydroxypyruvate + H+ + NADH  (cytosol)
   Genes: WP_012810601.1

5. Phosphoserine transaminase, EC 2.6.1.52
   3-Phosphohydroxypyruvate + L-Glutamate -> 2-Oxoglutarate + O-Phospho-L-serine  (cytosol)
   Genes: WP_012810602.1

6. L-serine deaminase, EC 4.3.1.19
   L-Serine -> Ammonium + Pyruvate  (cytosol)
   Genes: WP_012810199.1